L-histidine biosynthesis in Gluconacetobacter azotocaptans

Class: Amino-acid biosynthesis. Proteins placed by automatic annotation (unreviewed entries).

Sub-pathway: L-histidine from 5-phospho-alpha-D-ribose 1-diphosphate
Step 1 of 9: ATP phosphoribosyltransferase (EC 2.4.2.17). Genes: hisG (HLH34_10960, A0A7W4JTG9)
  1-(5-phospho-beta-D-ribosyl)-ATP + diphosphate = 5-phospho-alpha-D-ribose 1-diphosphate + ATP [RHEA:18473]
Step 2 of 9: phosphoribosyl-ATP diphosphatase (EC 3.6.1.31). Genes: hisE (HLH34_16490, A0A7W4PHW5)
  1-(5-phospho-beta-D-ribosyl)-ATP + H2O = 1-(5-phospho-beta-D-ribosyl)-5'-AMP + diphosphate + H(+) [RHEA:22828]
Step 3 of 9: phosphoribosyl-AMP cyclohydrolase (EC 3.5.4.19); phosphoribosyl-ATP diphosphatase (EC 3.6.1.31). Genes: hisI (HLH34_07755, A0A7W4JS20)
  1-(5-phospho-beta-D-ribosyl)-5'-AMP + H2O = 1-(5-phospho-beta-D-ribosyl)-5-[(5-phospho-beta-D-ribosylamino)methylideneamino]imidazole-4-carboxamide [RHEA:20049]
  1-(5-phospho-beta-D-ribosyl)-ATP + H2O = 1-(5-phospho-beta-D-ribosyl)-5'-AMP + diphosphate + H(+) [RHEA:22828]
Step 4 of 9: 1-(5-phosphoribosyl)-5-[(5-phosphoribosylamino)methylideneamino]imidazole-4-carboxamide isomerase (EC 5.3.1.16). Genes: hisA (HLH34_16500, A0A7W4JV94)
  1-(5-phospho-beta-D-ribosyl)-5-[(5-phospho-beta-D-ribosylamino)methylideneamino]imidazole-4-carboxamide = 5-[(5-phospho-1-deoxy-D-ribulos-1-ylimino)methylamino]-1-(5-phospho-beta-D-ribosyl)imidazole-4-carboxamide [RHEA:15469]
Step 5 of 9: imidazole glycerol-phosphate synthase (EC 4.3.2.10). Genes: hisF (HLH34_16495, A0A7W4JV87)
  5-[(5-phospho-1-deoxy-D-ribulos-1-ylimino)methylamino]-1-(5-phospho-beta-D-ribosyl)imidazole-4-carboxamide + L-glutamine = D-erythro-1-(imidazol-4-yl)glycerol 3-phosphate + 5-amino-1-(5-phospho-beta-D-ribosyl)imidazole-4-carboxamide + L-glutamate + H(+) [RHEA:24793]
Step 5 of 9: imidazole glycerol-phosphate synthase (EC 4.3.2.10); glutaminase (EC 3.5.1.2). Genes: hisH (HLH34_16505, A0A7W4JV98)
  5-[(5-phospho-1-deoxy-D-ribulos-1-ylimino)methylamino]-1-(5-phospho-beta-D-ribosyl)imidazole-4-carboxamide + L-glutamine = D-erythro-1-(imidazol-4-yl)glycerol 3-phosphate + 5-amino-1-(5-phospho-beta-D-ribosyl)imidazole-4-carboxamide + L-glutamate + H(+) [RHEA:24793]
  L-glutamine + H2O = L-glutamate + NH4(+) [RHEA:15889]
Step 6 of 9: imidazoleglycerol-phosphate dehydratase (EC 4.2.1.19). Genes: hisB (HLH34_16515, A0A7W4JV82)
  D-erythro-1-(imidazol-4-yl)glycerol 3-phosphate = 3-(imidazol-4-yl)-2-oxopropyl phosphate + H2O [RHEA:11040]
Step 7 of 9: histidinol-phosphate transaminase (EC 2.6.1.9). Genes: hisC (HLH34_03825, A0A7W4PFN5)
  L-histidinol phosphate + 2-oxoglutarate = 3-(imidazol-4-yl)-2-oxopropyl phosphate + L-glutamate [RHEA:23744]
Step 9 of 9: histidinol dehydrogenase (EC 1.1.1.23). Genes: hisD (HLH34_10955, A0A7W4JT83)
  L-histidinol + 2 NAD(+) + H2O = L-histidine + 2 NADH + 3 H(+) [RHEA:20641]

Not placed at a step:
Other members. Genes: hisZ (HLH34_06430, A0A7W4PEI4)
